Organism: Adineta ricciae. Proteins placed by automatic annotation (unreviewed entries).

Sub-pathway: N-acetyl-alpha-D-glucosamine 1-phosphate from alpha-D-glucosamine 6-phosphate (route I)
Step 1 of 2: glucosamine-phosphate N-acetyltransferase (EC 2.3.1.4). Genes: XAT740_LOCUS29225 (A0A813PAA3), XAT740_LOCUS5218 (A0A813VNF8), XAT740_LOCUS13906 (A0A814HQU7), XAT740_LOCUS24969 (A0A814Y6K4)
  D-glucosamine 6-phosphate + acetyl-CoA = N-acetyl-D-glucosamine 6-phosphate + CoA + H(+) [RHEA:10292]
Step 2 of 2: phosphoacetylglucosamine mutase (EC 5.4.2.3). Genes: XAT740_LOCUS20636 (A0A814L0J6), XAT740_LOCUS20567 (A0A814SB81), XAT740_LOCUS29159 (A0A815E4S8), XAT740_LOCUS31615 (A0A815HKN6)
  N-acetyl-alpha-D-glucosamine 1-phosphate = N-acetyl-D-glucosamine 6-phosphate [RHEA:23804]

Sub-pathway: alpha-D-glucosamine 6-phosphate from D-fructose 6-phosphate
Step 1 of 1: glutamine--fructose-6-phosphate transaminase (isomerizing) (EC 2.6.1.16). Genes: XAT740_LOCUS31997 (A0A815HYS9), XAT740_LOCUS31935 (A0A815I0L9)
  D-fructose 6-phosphate + L-glutamine = D-glucosamine 6-phosphate + L-glutamate [RHEA:13237]

Pathway: UDP-N-acetyl-alpha-D-glucosamine biosynthesis (nucleotide-sugar biosynthesis) in Adineta ricciae.
